Target: A6I3P4
Organism: Rattus norvegicus (translated from human by orthology)
Identifier: A6I3P4

Regulation collected from pathway and interaction resources:
1. Mapk1 acts on A6I3P4 [SIGNOR, iPTMnet; PMID 22028470]
2. Foxp3 regulates transcription of A6I3P4 [HTRIdb; PMID 20554955]
3. Binding partners, no direction known: Ikbkg [InnateDB, Lit-BM-17; PMID 20026645]